Tetrahydrofolate biosynthesis in Saccharicrinis fermentans DSM 9555 = JCM 21142

Class: Cofactor biosynthesis. Proteins placed by automatic annotation (unreviewed entries).

Sub-pathway: 2-amino-4-hydroxy-6-hydroxymethyl-7,8-dihydropteridine diphosphate from 7,8-dihydroneopterin triphosphate
Step 3 of 4: dihydroneopterin aldolase (EC 4.1.2.25). Genes: JCM21142_104078 (W7YLB2)
  7,8-dihydroneopterin = 6-hydroxymethyl-7,8-dihydropterin + glycolaldehyde [RHEA:10540]

Sub-pathway: 7,8-dihydrofolate from 2-amino-4-hydroxy-6-hydroxymethyl-7,8-dihydropteridine diphosphate and 4-aminobenzoate
Step 1 of 2: dihydropteroate synthase (EC 2.5.1.15). Genes: JCM21142_3993 (W7YIJ3)
  (7,8-dihydropterin-6-yl)methyl diphosphate + 4-aminobenzoate = 7,8-dihydropteroate + diphosphate [RHEA:19949]

Sub-pathway: 5,6,7,8-tetrahydrofolate from 7,8-dihydrofolate
Step 1 of 1: dihydrofolate reductase (EC 1.5.1.3). Genes: JCM21142_31095 (W7XW16)
  (6S)-5,6,7,8-tetrahydrofolate + NADP(+) = 7,8-dihydrofolate + NADPH + H(+) [RHEA:15009]

Not placed at a step:
Other members. Genes: JCM21142_52102 (W7Y5M5)
